One subsystem of EMBL GEMs Microbacterium testaceum StLB037, a genome-scale metabolic model of Microbacterium testaceum StLB037: 5 reactions and 4 genes.
The model file names no subsystems; reactions are grouped by the subsystem or pathway that their identifiers have in BiGG, VMH, KEGG or MetaCyc, so a group may be only a fragment of its pathway.

reaction | equation | compartment | EC | gene rule | PMID
Acetyl CoA C acyltransferase  decanoyl CoA | Acetyl-CoA + Decanoyl CoA <=> 3-Oxododecanoyl-CoA + Coenzyme A | cytosol | 2.3.1.16 | WP_013585019.1 | -
Acetyl CoA C acyltransferase  dodecanoyl CoA | Acetyl-CoA + Dodecanoyl CoA n C120CoA <=> 3-Oxotetradecanoyl-CoA + Coenzyme A | cytosol | - | WP_013585019.1 | -
Acyl CoA dehydrogenase  2 methylbutnoyl CoA | O2 + 2 2-Methylbutanoyl-CoA => 2 H2O + 2 Trans-2-Methylbut-2-enoyl-CoA | cytosol | 1.3.99.2 | WP_013585925.1 or WP_013586697.1 | -
Acyl CoA dehydrogenase  decanoyl CoA | Nicotinamide adenine dinucleotide + Decanoyl CoA <=> Trans-Dec-2-enoyl-CoA + H+ + Nicotinamide adenine dinucleotide - reduced | cytosol | 1.1.1, 1.3.99.3 | WP_013585023.1 | -
Acyl CoA dehydrogenase  dodecanoyl CoA | Nicotinamide adenine dinucleotide + Dodecanoyl CoA n C120CoA <=> H+ + Nicotinamide adenine dinucleotide - reduced + Trans Dodec 2 enoyl CoA | cytosol | - | WP_013585023.1 | -

Subsystem: Lipids